Steroid biosynthesis in Coturnix japonica

Class: Lipid metabolism. Proteins placed by automatic annotation (unreviewed entries).

Other members. Genes: P-450c17 (A0JCJ3), CYP17A1 (A0A8C2YGU1)
